Tetrahydrofolate biosynthesis in Cellulomonas soli

Class: Cofactor biosynthesis. Proteins placed by automatic annotation (unreviewed entries).

Sub-pathway: 2-amino-4-hydroxy-6-hydroxymethyl-7,8-dihydropteridine diphosphate from 7,8-dihydroneopterin triphosphate
Step 4 of 4: 2-amino-4-hydroxy-6-hydroxymethyldihydropteridine diphosphokinase (EC 2.7.6.3); dihydroneopterin aldolase (EC 4.1.2.25). Genes: CSO01_24870 (A0A512PF49)
  6-hydroxymethyl-7,8-dihydropterin + ATP = (7,8-dihydropterin-6-yl)methyl diphosphate + AMP + H(+) [RHEA:11412]
  7,8-dihydroneopterin = 6-hydroxymethyl-7,8-dihydropterin + glycolaldehyde [RHEA:10540]

Sub-pathway: 7,8-dihydrofolate from 2-amino-4-hydroxy-6-hydroxymethyl-7,8-dihydropteridine diphosphate and 4-aminobenzoate
Step 1 of 2: dihydropteroate synthase (EC 2.5.1.15). Genes: CSO01_24880 (A0A512PF17)
  (7,8-dihydropterin-6-yl)methyl diphosphate + 4-aminobenzoate = 7,8-dihydropteroate + diphosphate [RHEA:19949]

Sub-pathway: 5,6,7,8-tetrahydrofolate from 7,8-dihydrofolate
Step 1 of 1: dihydrofolate reductase (EC 1.5.1.3). Genes: folA (CSO01_12810, A0A512PBM5)
  (6S)-5,6,7,8-tetrahydrofolate + NADP(+) = 7,8-dihydrofolate + NADPH + H(+) [RHEA:15009]
